Organism: Chenopodium quinoa. Proteins placed by automatic annotation (unreviewed entries).

Other members. Genes: AUR62000306 (A0A803KMQ0), AUR62006651 (A0A803L462)

Pathway: dimethylallyl diphosphate biosynthesis (isoprenoid biosynthesis) in Chenopodium quinoa.
